Phosphatidylglycerol biosynthesis in Secundilactobacillus mixtipabuli

Class: Phospholipid metabolism. Proteins placed by automatic annotation (unreviewed entries).

Sub-pathway: phosphatidylglycerol from CDP-diacylglycerol
Step 1 of 2: CDP-diacylglycerol--glycerol-3-phosphate 1-phosphatidyltransferase (EC 2.7.8.5). Genes: pgsA (IWT30_02127, A0A1Z5IEH4)
  a CDP-1,2-diacyl-sn-glycerol + sn-glycerol 3-phosphate = a 1,2-diacyl-sn-glycero-3-phospho-(1'-sn-glycero-3'-phosphate) + CMP + H(+) [RHEA:12593]
